Organism: Slackia heliotrinireducens DSM 20476. Proteins placed by automatic annotation (unreviewed entries).

Sub-pathway: UDP from UMP (UMPK route)
Step 1 of 1: UMP kinase (EC 2.7.4.22). Genes: pyrH (Shel_23620, C7N1T0)
  UMP + ATP = UDP + ADP [RHEA:24400]

Sub-pathway: CTP from UDP
Step 2 of 2: CTP synthase (glutamine hydrolyzing) (EC 6.3.4.2). Genes: pyrG (Shel_08750, C7N4T7)
  UTP + L-glutamine + ATP + H2O = CTP + L-glutamate + ADP + phosphate + 2 H(+) [RHEA:26426]
  UTP + NH4(+) + ATP = CTP + ADP + phosphate + 2 H(+) [RHEA:16597]
  L-glutamine + H2O = L-glutamate + NH4(+) [RHEA:15889]

Pathway: CTP biosynthesis via de novo pathway (pyrimidine metabolism) in Slackia heliotrinireducens DSM 20476.
